Glycogen biosynthesis in Vibrio superstes NBRC 103154

Class: Glycan biosynthesis. Proteins placed by automatic annotation (unreviewed entries).

Member: glucose-1-phosphate adenylyltransferase (EC 2.7.7.27). Genes: glgC2 (VSU01S_14780, A0A511QPH0), glgC (VSU01S_29290, A0A511QTL3)
  alpha-D-glucose 1-phosphate + ATP + H(+) = ADP-alpha-D-glucose + diphosphate [RHEA:12120]
Member: starch synthase (EC 2.4.1.21). Genes: glgA (VSU01S_27360, A0A511QT38)
  [(1->4)-alpha-D-glucosyl](n) + ADP-alpha-D-glucose = [(1->4)-alpha-D-glucosyl](n+1) + ADP + H(+) [RHEA:18189]
Other members. Genes: glgB (VSU01S_31120, A0A511QV49)
